Methylglyoxal degradation in Caballeronia ptereochthonis

Class: Secondary metabolite metabolism. Proteins placed by automatic annotation (unreviewed entries).

Sub-pathway: (R)-lactate from methylglyoxal
Step 1 of 2: lactoylglutathione lyase (EC 4.4.1.5). Genes: AWB83_03390 (A0A158BKT0)
  (R)-S-lactoylglutathione = methylglyoxal + glutathione [RHEA:19069]
Step 2 of 2: hydroxyacylglutathione hydrolase (EC 3.1.2.6). Genes: gloB (AWB83_00302, A0A157ZA19)
  an S-(2-hydroxyacyl)glutathione + H2O = a 2-hydroxy carboxylate + glutathione + H(+) [RHEA:21864]
